A KEGG organism pathway
Organism: Butyricimonas virosa (Prokaryotes > Bacteria > Bacteroidota > Butyricimonas)
Derived from the reference map by orthology, which does not show that the pathway is active here.

Reactions:
- Propanoyl-CoA <=> Propenoyl-CoA. Electron-transferring flavoprotein + Propanoyl-CoA <=> Reduced electron-transferring flavoprotein + Propenoyl-CoA (R04432, EC 1.3.8.1). Catalysed by butyryl-CoA dehydrogenase: I6J59_05565.
- beta-Alanine => Pantothenate. ATP + (R)-Pantoate + beta-Alanine <=> AMP + Diphosphate + Pantothenate (R02473, EC 6.3.2.1). Catalysed by pantoate--beta-alanine ligase: I6J59_03065.
- L-Aspartate => beta-Alanine. L-Aspartate <=> beta-Alanine + CO2 (R00489, EC 4.1.1.11, 4.1.1.15). Catalysed by aspartate 1-decarboxylase: I6J59_03060; glutamate decarboxylase: I6J59_15670.
- 3-Aminopropanal => beta-Alanine. 3-Aminopropanal + NAD+ + H2O <=> beta-Alanine + NADH + H+ (R00904, EC 1.2.1.3). Catalysed by aldehyde dehydrogenase (NAD+): I6J59_14490.
- 4-Aminobutyraldehyde => 4-Aminobutanoate. 4-Aminobutyraldehyde + NAD+ + H2O <=> 4-Aminobutanoate + NADH + H+ (R02549, EC 1.2.1.3). Catalysed by aldehyde dehydrogenase (NAD+): I6J59_14490.

Name of this pathway: beta-Alanine metabolism - Butyricimonas virosa
KEGG pathway bvir00410
Class: Metabolism > Metabolism of other amino acids
